Protein homeostasis > ubiquitin-proteasome system > ubiquitin-fold protein conjugation > RUB/NEDD8 conjugation (neddylation) > RUB activating E1 heterodimer > small component AXR1/AXL
Ananas comosus, MapMan bin assignment (PLAZA 5.0)

Identifier: 19.2.2.3.2.2
Parent bin: Protein homeostasis > ubiquitin-proteasome system > ubiquitin-fold protein conjugation > RUB/NEDD8 conjugation (neddylation) > RUB activating E1 heterodimer

Genes assigned to this bin (1):
- Aco019850
